3-deoxy-D-manno-octulosonate biosynthesis in Acidithiobacillus caldus SM-1

Class: Carbohydrate biosynthesis. Proteins placed by automatic annotation (unreviewed entries).

Sub-pathway: 3-deoxy-D-manno-octulosonate from D-ribulose 5-phosphate
Step 2 of 3: 3-deoxy-8-phosphooctulonate synthase (EC 2.5.1.55). Genes: kdsA (Atc_1828, F9ZPR9)
  D-arabinose 5-phosphate + phosphoenolpyruvate + H2O = 3-deoxy-alpha-D-manno-2-octulosonate-8-phosphate + phosphate [RHEA:14053]
